# Cobalamin transport and metabolism - Chloroflexus aurantiacus
KEGG pathway cau04980
Organism: Chloroflexus aurantiacus (Prokaryotes > Bacteria > Chloroflexota > Chloroflexus)
Genes are placed on KEGG's reference pathway by orthology. The organism may not use every step.
Class: Organismal Systems > Digestive system

## Interactions and regulation (reference wiring, genes placed by orthology)
* Caur_3462 [MMAB] activates Cob(II)alamin by binding.
* Cobamide coenzyme activates Caur_2508 [MUT]/Caur_2509 [MUT].
* Cobamide coenzyme binds Caur_0043 [MMAA]/Caur_2507 [MMAA].
* Caur_0043 [MMAA]/Caur_2507 [MMAA] binds Caur_2508 [MUT]/Caur_2509 [MUT].

## Genes
* Caur_3462: ATP--cobalamin adenosyltransferase [K00798; EC 2.5.1.17]
* Caur_0043: LAO/AO transport system ATPase [K07588; EC 3.6.5.-]
* Caur_2507: LAO/AO transport system ATPase [K07588; EC 3.6.5.-]
* Caur_2508: methylmalonyl-CoA mutase, large subunit [K01847; EC 5.4.99.2]
* Caur_2509: methylmalonyl-CoA mutase, large subunit [K01847; EC 5.4.99.2]
* Caur_3914: methionine synthase [K00548; EC 2.1.1.13]
